Organism: Chryseobacterium rhizoplanae. Proteins placed by automatic annotation (unreviewed entries).

Member: apolipoprotein N-acyltransferase (EC 2.3.1.269). Genes: lnt (SAMN06265171_103273, A0A521CQ86)
  N-terminal S-1,2-diacyl-sn-glyceryl-L-cysteinyl-[lipoprotein] + a glycerophospholipid = N-acyl-S-1,2-diacyl-sn-glyceryl-L-cysteinyl-[lipoprotein] + a 2-acyl-sn-glycero-3-phospholipid + H(+) [RHEA:48228]

Pathway: lipoprotein biosynthesis (N-acyl transfer) (protein modification) in Chryseobacterium rhizoplanae.
